Gut microbiome atlas model msp_1996: Reactions with no subsystem (part 1 of 2)
Organism: unclassified Candidatus Gastranaerophilales (metagenomic species pangenome msp_1996)
313 reactions.

1. Triphosphate phosphohydrolase, EC 3.6.1.25, 3.6.1.1
   Phosphate + PPi -> H2O + Triphosphate  (cytosol)

2. Adenosine 3',5'-bisphosphate 3'(2')-phosphohydrolase, EC 3.1.3.7
   H2O + Adenosine 3-5-bisphosphate -> Phosphate + AMP + H+  (cytosol)

3. ATP:D-fructose 6-phosphotransferase, EC 2.7.1.1, 2.7.1.4
   ATP + D-Fructose -> ADP + D-fructose-6-phosphate  (cytosol)

4. Pyrophosphate:D-fructose-6-phosphate 1-phosphotransferase, EC 2.7.1.90
   PPi + D-fructose-6-phosphate -> Phosphate + H+ + D-fructose-1,6-bisphosphate  (cytosol)

5. D-Glucose-6-phosphate ketol-isomerase, EC 5.3.1.9
   D-glucose-6-phosphate <-> D-fructose-6-phosphate  (cytosol)

6. D-Mannose-6-phosphate ketol-isomerase, EC 5.3.1.8
   D-mannose-6-phosphate <-> D-fructose-6-phosphate  (cytosol)

7. Glycerophosphodiester glycerophosphohydrolase, EC 3.1.4.46
   H2O + Glycerophosphodiester -> Alcohol + Glycerol-3-phosphate  (cytosol)

8. G3POA_BS, EC 2.3.1.15
   Glycerol-3-phosphate + 0.1 Palmitoyl-CoA + 0.03 strcoa + 0.03 Myristoyl-CoA + 0.07 fa11coa + 0.17 fa12coa + 0.01 fa1coa + 0.2 fa3coa + 0.34 fa4coa + 0.05 fa6coa <-> CoA + 0.01 1ag3p_BS  (cytosol)

9. glycerol-3-phosphate O-acyltransferase, EC 2.3.1.15
   Glycerol-3-phosphate + 0.1 Palmitoyl-CoA + 0.03 strcoa + 0.03 Myristoyl-CoA + 0.07 Iso-C17:0 CoA + 0.17 Anteiso-C17:0 CoA + 0.01 Iso-C14:0 CoA + 0.2 Iso-C15:0 CoA + 0.34 Anteiso-C15:0 CoA + 0.05 Iso-C16:0 CoA <-> CoA + 0.01 1ag3p_BS  (cytosol)

10. glycerol-3-phosphate acyltransferase (C12:0), EC 2.3.1.15
   Glycerol-3-phosphate + Dodecanoyl-ACP -> ACP + 1-dodecanoyl-sn-glycerol 3-phosphate  (cytosol)

11. 1-tetradec-7-enoyl-sn-glycerol 3-phosphate O-acyltransferase (n-C14:1), EC 2.3.1.51
   Tetradecenoyl-ACP + 1-tetradec-7-enoyl-sn-glycerol 3-phosphate <-> ACP + 1,2-ditetradec-7-enoyl-sn-glycerol 3-phosphate  (cytosol)

12. 1-octadec-7-enoyl-sn-glycerol 3-phosphate O-acyltransferase (n-C18:1), EC 2.3.1.51
   Octadecenoyl-ACP + 1-octadec-11-enoyl-sn-glycerol 3-phosphate <-> ACP + 1,2-dioctadec-11-enoyl-sn-glycerol 3-phosphate  (cytosol)

13. glycerol-3-phosphate acyltransferase (C14:1), EC 2.3.1.15
   Glycerol-3-phosphate + Tetradecenoyl-ACP <-> ACP + 1-tetradec-7-enoyl-sn-glycerol 3-phosphate  (cytosol)

14. glycerol-3-phosphate acyltransferase (C18:1), EC 2.3.1.15
   Glycerol-3-phosphate + Octadecenoyl-ACP <-> ACP + 1-octadec-11-enoyl-sn-glycerol 3-phosphate  (cytosol)

15. b-ketoacyl synthetase (Iso-C13:0), EC 2.3.1.41
   6 NADPH + 9 H+ + 3 Malonyl-acyl-carrierprotein- + Iso-C7:0 ACP <-> 3 H2O + 6 NADP + 3 CO2 + 3 ACP + Iso-C13:0 ACP  (cytosol)

16. b-ketoacyl synthetase (Iso-C14:0), EC 2.3.1.41
   8 NADPH + 12 H+ + 4 Malonyl-acyl-carrierprotein- + Iso-C6:0 ACP <-> 4 H2O + 8 NADP + 4 CO2 + 4 ACP + Iso-C14:0 ACP  (cytosol)

17. b-ketoacyl synthetase (Iso-C15:0), EC 2.3.1.41
   8 NADPH + 12 H+ + 4 Malonyl-acyl-carrierprotein- + Iso-C7:0 ACP <-> 4 H2O + 8 NADP + 4 CO2 + 4 ACP + iso-C15:0 ACP  (cytosol)

18. b-ketoacyl synthetase (C15:0), EC 2.3.1.41
   10 NADPH + 15 H+ + 5 Malonyl-acyl-carrierprotein- + Fatty Acid (n-C5:0 ACP) <-> 5 H2O + 10 NADP + 5 CO2 + 5 ACP + pentadecanoyl-ACP (n-C15:0ACP)  (cytosol)

19. b-ketoacyl synthetase (Iso-C16:0), EC 2.3.1.41
   10 NADPH + 15 H+ + 5 Malonyl-acyl-carrierprotein- + Iso-C6:0 ACP <-> 5 H2O + 10 NADP + 5 CO2 + 5 ACP + Iso-C16:0 ACP  (cytosol)

20. b-ketoacyl synthetase (Iso-C17:0), EC 2.3.1.41
   10 NADPH + 15 H+ + 5 Malonyl-acyl-carrierprotein- + Iso-C7:0 ACP <-> 5 H2O + 10 NADP + 5 CO2 + 5 ACP + Iso-C17:0 ACP  (cytosol)

21. b-ketoacyl synthetase (C17:0), EC 2.3.1.41
   12 NADPH + 18 H+ + 6 Malonyl-acyl-carrierprotein- + Fatty Acid (n-C5:0 ACP) <-> 6 H2O + 12 NADP + 6 CO2 + 6 ACP + heptadecanoyl-ACP (n-C17:0ACP)  (cytosol)

22. CDP-diacylglycerol synthetase (n-C18:1), EC 2.7.7.41
   CTP + 1,2-dioctadec-11-enoyl-sn-glycerol 3-phosphate <-> PPi + CDP-1,2-dioctadec-11-enoylglycerol  (cytosol)

23. Phosphatidylglycerol synthase (n-C18:1), EC 2.7.8.5
   Glycerol-3-phosphate + CDP-1,2-dioctadec-11-enoylglycerol <-> CMP + Phosphatidylglycerophosphate dioctadec-11-enoyl  (cytosol)

24. CDP-diacylglycerol synthetase (n-C14:1), EC 2.7.7.41
   CTP + 1,2-ditetradec-7-enoyl-sn-glycerol 3-phosphate <-> PPi + CDP-1,2-ditetradec-7-enoylglycerol  (cytosol)

25. Phosphatidylglycerol synthase (n-C14:1), EC 2.7.8.5
   Glycerol-3-phosphate + CDP-1,2-ditetradec-7-enoylglycerol <-> CMP + Phosphatidylglycerophosphate ditetradec-7-enoyl  (cytosol)

26. 1-tetradecanoyl-sn-glycerol 3-phosphate O-acyltransferase (n-C12:0), EC 2.3.1.51
   Dodecanoyl-ACP + 1-dodecanoyl-sn-glycerol 3-phosphate -> ACP + 1,2-didodecanoyl-sn-glycerol 3-phosphate  (cytosol)

27. CDP-diacylglycerol synthetase (n-C12:0), EC 2.7.7.41
   CTP + 1,2-didodecanoyl-sn-glycerol 3-phosphate <-> PPi + CDP-1,2-didodecanoylglycerol  (cytosol)

28. Phosphatidylglycerol synthase (n-C12:0), EC 2.7.8.5
   Glycerol-3-phosphate + CDP-1,2-didodecanoylglycerol <-> CMP + Phosphatidylglycerophosphate didodecanoyl  (cytosol)

29. glycerol-3-phosphate acyltransferase (C14:0), EC 2.3.1.15
   Glycerol-3-phosphate + Myristoyl-ACP -> ACP + 1-tetradecanoyl-sn-glycerol 3-phosphate  (cytosol)

30. 1-tetradecanoyl-sn-glycerol 3-phosphate O-acyltransferase (n-C14:0), EC 2.3.1.51
   Myristoyl-ACP + 1-tetradecanoyl-sn-glycerol 3-phosphate -> ACP + 1,2-ditetradecanoyl-sn-glycerol 3-phosphate  (cytosol)

31. CDP-diacylglycerol synthetase (n-C14:0), EC 2.7.7.41
   CTP + 1,2-ditetradecanoyl-sn-glycerol 3-phosphate <-> PPi + CDP-1,2-ditetradecanoylglycerol  (cytosol)

32. Phosphatidylglycerol synthase (n-C14:0), EC 2.7.8.5
   Glycerol-3-phosphate + CDP-1,2-ditetradecanoylglycerol <-> CMP + Phosphatidylglycerophosphate ditetradecanoyl  (cytosol)

33. myristoyl-1-acylglycerol-3-phosphate O-acyltransferase, EC 2.3.1.51
   Myristoyl-CoA + 1-tetradecanoyl-sn-glycerol 3-phosphate -> CoA + 1,2-ditetradecanoyl-sn-glycerol 3-phosphate  (cytosol)

34. glycerol-3-phosphate acyltransferase (C16:0), EC 2.3.1.15
   Glycerol-3-phosphate + Palmitoyl-ACP -> ACP + 1-hexadecanoyl-sn-glycerol 3-phosphate  (cytosol)

35. 1-hexadecanoyl-sn-glycerol 3-phosphate O-acyltransferase (n-C16:0), EC 2.3.1.51
   Palmitoyl-ACP + 1-hexadecanoyl-sn-glycerol 3-phosphate -> ACP + 1,2-dihexadecanoyl-sn-glycerol 3-phosphate  (cytosol)

36. CDP-diacylglycerol synthetase (n-C16:0), EC 2.7.7.41
   CTP + 1,2-dihexadecanoyl-sn-glycerol 3-phosphate <-> PPi + CDP-1,2-dihexadecanoylglycerol  (cytosol)

37. Phosphatidylglycerol synthase (n-C16:0), EC 2.7.8.5
   Glycerol-3-phosphate + CDP-1,2-dihexadecanoylglycerol -> CMP + Phosphatidylglycerophosphate dihexadecanoyl  (cytosol)

38. palmitoyl-1-acylglycerol-3-phosphate O-acyltransferase, EC 2.3.1.51
   Palmitoyl-CoA + 1-hexadecanoyl-sn-glycerol 3-phosphate -> CoA + 1,2-dihexadecanoyl-sn-glycerol 3-phosphate  (cytosol)

39. glycerol-3-phosphate acyltransferase (C16:1), EC 2.3.1.15
   Glycerol-3-phosphate + Hexadecenoyl-ACP -> ACP + 1-hexadec-9-enoyl-sn-glycerol 3-phosphate  (cytosol)

40. 1-hexadec-7-enoyl-sn-glycerol 3-phosphate O-acyltransferase (n-C16:1), EC 2.3.1.51
   Hexadecenoyl-ACP + 1-hexadec-9-enoyl-sn-glycerol 3-phosphate -> ACP + 1,2-dihexadec-9-enoyl-sn-glycerol 3-phosphate  (cytosol)

41. CDP-diacylglycerol synthetase (n-C16:1), EC 2.7.7.41
   CTP + 1,2-dihexadec-9-enoyl-sn-glycerol 3-phosphate <-> PPi + CDP-1,2-dihexadec-9-enoylglycerol  (cytosol)

42. Phosphatidylglycerol synthase (n-C16:1), EC 2.7.8.5
   Glycerol-3-phosphate + CDP-1,2-dihexadec-9-enoylglycerol <-> CMP + Phosphatidylglycerophosphate dihexadec-9-enoyl  (cytosol)

43. glycerol-3-phosphate acyltransferase (C18:0), EC 2.3.1.15
   Glycerol-3-phosphate + Octadecanoyl-ACP -> ACP + 1-octadecanoyl-sn-glycerol 3-phosphate  (cytosol)

44. 1-octadecanoyl-sn-glycerol 3-phosphate O-acyltransferase (n-C18:0), EC 2.3.1.51
   Octadecanoyl-ACP + 1-octadecanoyl-sn-glycerol 3-phosphate -> ACP + 1,2-dioctadecanoyl-sn-glycerol 3-phosphate  (cytosol)

45. CDP-diacylglycerol synthetase (n-C18:0), EC 2.7.7.41
   CTP + 1,2-dioctadecanoyl-sn-glycerol 3-phosphate <-> PPi + CDP-1,2-dioctadecanoylglycerol  (cytosol)

46. Phosphatidylglycerol synthase (n-C18:0), EC 2.7.8.5
   Glycerol-3-phosphate + CDP-1,2-dioctadecanoylglycerol <-> CMP + Phosphatidylglycerophosphate dioctadecanoyl  (cytosol)

47. stearoyl-1-acylglycerol-3-phosphate O-acyltransferase, EC 2.3.1.51
   strcoa + 1-octadecanoyl-sn-glycerol 3-phosphate -> CoA + 1,2-dioctadecanoyl-sn-glycerol 3-phosphate  (cytosol)

48. palmitoyl-glycerol-3-phosphate O-acyltransferase, EC 2.3.1.15
   Glycerol-3-phosphate + Palmitoyl-CoA -> CoA + 1-hexadecanoyl-sn-glycerol 3-phosphate  (cytosol)

49. myristoyl-glycerol-3-phosphate O-acyltransferase, EC 2.3.1.15
   Glycerol-3-phosphate + Myristoyl-CoA -> CoA + 1-tetradecanoyl-sn-glycerol 3-phosphate  (cytosol)

50. isoheptadecanoyl-glycerol-3-phosphate O-acyltransferase, EC 2.3.1.15
   Glycerol-3-phosphate + fa11coa -> CoA + 1-isoheptadecanoyl-sn-glycerol 3-phosphate  (cytosol)

51. isoheptadecanoyl-1-acylglycerol-3-phosphate O-acyltransferase, EC 2.3.1.51
   fa11coa + 1-isoheptadecanoyl-sn-glycerol 3-phosphate -> CoA + 1,2-diisoheptadecanoyl-sn-glycerol 3-phosphate  (cytosol)

52. isoheptadecanoyl-phosphatidate cytidylyltransferase, EC 2.7.7.41
   CTP + 1,2-diisoheptadecanoyl-sn-glycerol 3-phosphate <-> PPi + CDP-1,2-diisoheptadecanoylglycerol  (cytosol)

53. isoheptadecanoyl-CDPdiacylglycerol:sn-glycerol-3-phosphate 3-phosphatidyltransferase, EC 2.7.8.5
   Glycerol-3-phosphate + CDP-1,2-diisoheptadecanoylglycerol -> CMP + Diisoheptadecanoylphosphatidylglycerophosphate  (cytosol)

54. anteisoheptadecanoyl-glycerol-3-phosphate O-acyltransferase, EC 2.3.1.15
   Glycerol-3-phosphate + fa12coa -> CoA + 1-anteisoheptadecanoyl-sn-glycerol 3-phosphate  (cytosol)

55. anteisoheptadecanoyl-1-acylglycerol-3-phosphate O-acyltransferase, EC 2.3.1.51
   fa12coa + 1-anteisoheptadecanoyl-sn-glycerol 3-phosphate -> CoA + 1,2-dianteisoheptadecanoyl-sn-glycerol 3-phosphate  (cytosol)

56. anteisoheptadecanoyl-phosphatidate cytidylyltransferase, EC 2.7.7.41
   CTP + 1,2-dianteisoheptadecanoyl-sn-glycerol 3-phosphate <-> PPi + CDP-1,2-dianteisoheptadecanoylglycerol  (cytosol)

57. anteisoheptadecanoyl-CDPdiacylglycerol:sn-glycerol-3-phosphate 3-phosphatidyltransferase, EC 2.7.8.5
   Glycerol-3-phosphate + CDP-1,2-dianteisoheptadecanoylglycerol -> CMP + Dianteisoheptadecanoylphosphatidylglycerophosphate  (cytosol)

58. isotetradecanoyl-glycerol-3-phosphate O-acyltransferase, EC 2.3.1.15
   Glycerol-3-phosphate + fa1coa -> CoA + 1-isotetradecanoyl-sn-glycerol 3-phosphate  (cytosol)

59. isotetradecanoyl-1-acylglycerol-3-phosphate O-acyltransferase, EC 2.3.1.51
   fa1coa + 1-isotetradecanoyl-sn-glycerol 3-phosphate -> CoA + 1,2-diisotetradecanoyl-sn-glycerol 3-phosphate  (cytosol)

60. isotetradecanoyl-phosphatidate cytidylyltransferase, EC 2.7.7.41
   CTP + 1,2-diisotetradecanoyl-sn-glycerol 3-phosphate <-> PPi + CDP-1,2-diisotetradecanoylglycerol  (cytosol)

61. isotetradecanoyl-CDPdiacylglycerol:sn-glycerol-3-phosphate 3-phosphatidyltransferase, EC 2.7.8.5
   Glycerol-3-phosphate + CDP-1,2-diisotetradecanoylglycerol -> CMP + Diisotetradecanoylphosphatidylglycerophosphate  (cytosol)

62. isopentadecanoyl-glycerol-3-phosphate O-acyltransferase, EC 2.3.1.15
   Glycerol-3-phosphate + fa3coa -> CoA + 1-isopentadecanoyl-sn-glycerol 3-phosphate  (cytosol)

63. isopentadecanoyl-1-acylglycerol-3-phosphate O-acyltransferase, EC 2.3.1.51
   fa3coa + 1-isopentadecanoyl-sn-glycerol 3-phosphate -> CoA + 1,2-diisopentadecanoyl-sn-glycerol 3-phosphate  (cytosol)

64. isopentadecanoyl-phosphatidate cytidylyltransferase, EC 2.7.7.41
   CTP + 1,2-diisopentadecanoyl-sn-glycerol 3-phosphate <-> PPi + CDP-1,2-diisopentadecanoylglycerol  (cytosol)

65. isopentadecanoyl-CDPdiacylglycerol:sn-glycerol-3-phosphate 3-phosphatidyltransferase, EC 2.7.8.5
   Glycerol-3-phosphate + CDP-1,2-diisopentadecanoylglycerol -> CMP + Diisopentadecanoylphosphatidylglycerophosphate  (cytosol)

66. anteisopentadecanoyl-glycerol-3-phosphate O-acyltransferase, EC 2.3.1.15
   Glycerol-3-phosphate + fa4coa -> CoA + 1-anteisopentadecanoyl-sn-glycerol 3-phosphate  (cytosol)

67. anteisopentadecanoyl-1-acylglycerol-3-phosphate O-acyltransferase, EC 2.3.1.51
   fa4coa + 1-anteisopentadecanoyl-sn-glycerol 3-phosphate -> CoA + 1,2-dianteisopentadecanoyl-sn-glycerol 3-phosphate  (cytosol)

68. anteisopentadecanoyl-phosphatidate cytidylyltransferase, EC 2.7.7.41
   CTP + 1,2-dianteisopentadecanoyl-sn-glycerol 3-phosphate <-> PPi + CDP-1,2-dianteisopentadecanoylglycerol  (cytosol)

69. anteisopentadecanoyl-CDPdiacylglycerol:sn-glycerol-3-phosphate 3-phosphatidyltransferase, EC 2.7.8.5
   Glycerol-3-phosphate + CDP-1,2-dianteisopentadecanoylglycerol -> CMP + Dianteisopentadecanoylphosphatidylglycerophosphate  (cytosol)

70. isohexadecanoyl-glycerol-3-phosphate O-acyltransferase, EC 2.3.1.15
   Glycerol-3-phosphate + fa6coa -> CoA + 1-isohexadecanoyl-sn-glycerol 3-phosphate  (cytosol)

71. isohexadecanoyl-1-acylglycerol-3-phosphate O-acyltransferase, EC 2.3.1.51
   fa6coa + 1-isohexadecanoyl-sn-glycerol 3-phosphate -> CoA + 1,2-diisohexadecanoyl-sn-glycerol 3-phosphate  (cytosol)

72. isohexadecanoyl-phosphatidate cytidylyltransferase, EC 2.7.7.41
   CTP + 1,2-diisohexadecanoyl-sn-glycerol 3-phosphate <-> PPi + CDP-1,2-diisohexadecanoylglycerol  (cytosol)

73. isohexadecanoyl-CDPdiacylglycerol:sn-glycerol-3-phosphate 3-phosphatidyltransferase, EC 2.7.8.5
   Glycerol-3-phosphate + CDP-1,2-diisohexadecanoylglycerol -> CMP + Diisohexadecanoylphosphatidylglycerophosphate  (cytosol)

74. Glycerone phosphate phosphohydrolase (alkaline optimum), EC 3.1.3.1
   H2O + Glycerone-phosphate -> Phosphate + H+ + Glycerone  (cytosol)

75. Dethiobiotin:sulfur sulfurtransferase, EC 2.8.1.6
   2 S + Dethiobiotin -> BIOT + H2S  (cytosol)

76. Biotin:apo-[acetyl-CoA:carbondioxide ligase (ADP-forming)] ligase, EC 6.3.4.15
   ATP + H+ + BIOT + Apo-[acetyl-CoA carboxylase] -> PPi + AMP + Holo-[acetyl-CoA carboxylase]  (cytosol)

77. protein N6-(octanoyl)lysine:sulfur sulfurtransferase, EC 2.8.1.8
   2 S-Adenosyl-L-methionine + 2 H2S + Protein N6-(octanoyl)lysine -> 2 L-Methionine + 2 5'-Deoxyadenosine + Protein N6-(lipoyl)lysine  (cytosol)

78. Biomass_Bacteria
   54.613 H2O + 59.98 ATP + 0.001787 NAD + 4.5e-05 NADH + 0.000335 NADPH + 0.000112 NADP + 0.000168 CoA + 0.01128 NH3 + 0.000223 FAD + 0.000223 Pyridoxal phosphate + 0.000223 S-Adenosyl-L-methionine + 0.000279 Acetyl-CoA + 0.2557 L-Glutamate + 0.000223 Heme + 0.003008 Mn2+ + 0.5953 Glycine + 0.003008 Zn2+ + 0.4991 L-Alanine + 0.2091 GTP + 0.3334 L-Lysine + 0.2342 L-Aspartate + 0.000223 GSH + 0.00376 Sulfate + 0.2874 L-Arginine + 0.1298 CTP + 0.2557 L-Glutamine + 0.2097 L-Serine + 0.000223 TPP + 0.003008 Cu2+ + 0.1493 L-Methionine + 0.1401 UTP + 0.004512 Ca2+ + 0.05523 L-Tryptophan + 0.18 L-Phenylalanine + 0.134 L-Tyrosine + 3.1e-05 Malonyl-CoA + 9.8e-05 Succinyl-CoA + 0.08899 L-Cysteine + 0.000223 Tetrahydrofolate + 0.004512 Cl- + 0.4378 L-Leucine + 0.02481 dATP + 0.03327 Putrescine + 0.0921 L-Histidine + 0.000223 5-10-Methylenetetrahydrofolate + 0.2148 L-Proline + 0.2342 L-Asparagine + 0.003008 Co2+ + 0.4119 L-Valine + 0.2465 L-Threonine + 0.000223 10-Formyltetrahydrofolate + 0.000223 Chorismate + 0.000223 Riboflavin + 0.02561 dGTP + 0.007519 Mg + 0.006744 Spermidine + 0.2823 L-Isoleucine + 0.000223 5-Methyltetrahydrofolate + 0.02561 dCTP + 0.02481 TTP + 0.000223 Siroheme + 5.5e-05 Bactoprenyl diphosphate + 0.006767 Fe2+ + 0.006767 fe3 + 0.001345 two linked disacharide tripeptide murein units (uncrosslinked, middle of chain) + 0.000605 two disacharide linked murein units, tripeptide crosslinked tetrapeptide (A2pm->D-ala) (middle of chain) + 0.005381 two linked disacharide tetrapeptide murein units (uncrosslinked, middle of chain) + 0.005448 two disacharide linked murein units, tetrapeptide corsslinked tetrapeptide (A2pm->D-ala) (middle of chain) + 0.000673 three disacharide linked murein units (tetrapeptide crosslinked tetrapeptide (A2pm->D-ala) & tetrapeptide corsslinked tetrapeptide (A2pm->D-ala)) (middle of chain) -> 59.81 ADP + 58.8062 Phosphate + 0.7498 PPi + 59.81 H+ + Biomass  (cytosol)

79. sn-Glycero-3-phospho-1-inositol glycerophosphohydrolase, EC 3.1.4.44, 3.1.4.46
   H2O + sn-glycero-3-Phospho-1-inositol -> Glycerol-3-phosphate + L-Inositol  (cytosol)

80. S-(5-deoxy-D-ribos-5-yl)-L-homocysteine homocysteine-lyase, EC 4.4.1.21
   H2O + S-Ribosylhomocysteine -> D-Ribose + Homocysteine  (cytosol)

81. 10-Formyltetrahydrofolate:L-glutamate ligase (ADP-forming), EC 6.3.2.12, 6.3.2.17
   ATP + L-Glutamate + 10-Formyltetrahydrofolate -> ADP + Phosphate + H+ + 10-Formyl-THF-L-glutamate  (cytosol)

82. 10-Formyltetrahydrofolyl L-glutamate:L-glutamate gamma-ligase, EC 6.3.2.17
   ATP + L-Glutamate + 10-Formyl-THF-L-glutamate -> ADP + Phosphate + H+ + 10-Formyl-THF-polyglutamate  (cytosol)

83. N-Acyl-O-acetylneuraminate O-acetylesterase, EC 3.1.1.53
   H2O + N-Acetyl-O-acetylneuraminate -> Acetate + H+ + Neu5Ac  (cytosol)

84. Pyrimidine-5'-nucleotide phosphoribo(deoxyribo)hydrolase, EC 3.2.2.10
   H2O + Pyrimidine 5'-nucleotide -> 3 H+ + ribose-5-phosphate + Pyrimidine  (cytosol)

85. D-Sedoheptulose-7-phosphate:thiamin diphosphate, EC 2.2.1.1
   TPP + Sedoheptulose7-phosphate <-> ribose-5-phosphate + 2-(1,2-Dihydroxyethyl)-TPP  (cytosol)

86. D-xylulose-5-phosphate:thiamin diphosphate, EC 2.2.1.1, 2.2.1.3
   TPP + D-Xylulose5-phosphate <-> Glyceraldehyde3-phosphate + 2-(1,2-Dihydroxyethyl)-TPP  (cytosol)

87. ATP:streptomycin 3''-adenylyltransferase, EC 2.7.7.47
   ATP + Streptomycin -> PPi + 3''-Adenylylstreptomycin  (cytosol)

88. Purine nucleoside:orthophosphate ribosyltransferase, EC 2.4.2.1
   Phosphate + H+ + Nebularine <-> Purine + Ribose 1-phosphate  (cytosol)

89. 2-Propyn-1-al:NAD+ oxidoreductase, EC 1.2.1.3
   H2O + NAD + 2-Propyn-1-al -> NADH + 2 H+ + Propynoate  (cytosol)

90. 2-Acetolactate methylmutase, EC 5.4.99.3, 1.1.1.86
   2-Oxo-3-hydroxyisovalerate -> ALCTT  (cytosol)

91. 2-Acetolactate pyruvate-lyase (carboxylating), EC 2.2.1.6
   TPP + ALCTT <-> Pyruvate + 2-Hydroxyethyl-ThPP  (cytosol)

92. rxn05938, EC 1.2.7.1
   CoA + Pyruvate + Oxidizedferredoxin -> CO2 + Acetyl-CoA + H+ + Reducedferredoxin  (cytosol)

93. Acetyl-CoA:maltose O-acetyltransferase, EC 2.3.1.79
   Acetyl-CoA + Maltose -> CoA + Acetyl-maltose  (cytosol)

94. KAS8, EC 2.3.1.41
   14 NADPH + Acetyl-CoA + 20 H+ + 7 Malonyl-CoA -> 6 H2O + 14 NADP + 8 CoA + 7 CO2 + Palmitate  (cytosol)

95. b-ketoacyl synthetase (n-C14:0), EC 2.3.1.41
   12 NADPH + Acetyl-CoA + 17 H+ + 6 Malonyl-CoA -> 5 H2O + 12 NADP + 7 CoA + 6 CO2 + Myristic acid  (cytosol)

96. Acyl-CoA:beta-D-galactoside 6-acetyltransferase, EC 2.3.1.18
   Acetyl-CoA + beta-D-Galactoside -> CoA + 6-Acetyl-beta-D-galactoside  (cytosol)

97. Acetyl-CoA:carbon-dioxide ligase (ADP-forming), EC 6.4.1.2
   Acetyl-CoA + Carboxybiotin-carboxyl-carrier protein -> Malonyl-CoA + Holo-[carboxylase]  (cytosol)

98. KAS1, EC 2.3.1.41
   10 NADPH + 14 H+ + 5 Malonyl-CoA + Isobutyryl-CoA -> 4 H2O + 10 NADP + 6 CoA + 5 CO2 + fa1  (cytosol)

99. FACOAL140(ISO), EC 6.2.1.3
   ATP + CoA + H+ + fa1 -> PPi + AMP + fa1coa  (cytosol)

100. fatty-acid--CoA ligase (Iso-C14:0), EC 6.2.1.3
   ATP + CoA + H+ + fa1 -> PPi + AMP + Iso-C14:0 CoA  (cytosol)

101. KAS11, EC 2.3.1.41
   12 NADPH + 17 H+ + 6 Malonyl-CoA + Isovaleryl-CoA -> 5 H2O + 12 NADP + 7 CoA + 6 CO2 + fa11  (cytosol)

102. FACOAL170(ISO), EC 6.2.1.3
   ATP + CoA + H+ + fa11 -> PPi + AMP + fa11coa  (cytosol)

103. fatty-acid--CoA ligase (Iso-C17:0), EC 6.2.1.3
   ATP + CoA + H+ + fa11 -> PPi + AMP + Iso-C17:0 CoA  (cytosol)

104. KAS12, EC 2.3.1.41
   12 NADPH + 17 H+ + 6 Malonyl-CoA + 2-Methylbutyryl-CoA -> 5 H2O + 12 NADP + 7 CoA + 6 CO2 + fa12  (cytosol)

105. FACOAL170(anteiso), EC 6.2.1.3
   ATP + CoA + H+ + fa12 -> PPi + AMP + fa12coa  (cytosol)

106. fatty-acid--CoA ligase (anteiso-C17:0), EC 6.2.1.3
   ATP + CoA + H+ + fa12 -> PPi + AMP + Anteiso-C17:0 CoA  (cytosol)

107. KAS3, EC 2.3.1.41
   10 NADPH + 14 H+ + 5 Malonyl-CoA + Isovaleryl-CoA -> 4 H2O + 10 NADP + 6 CoA + 5 CO2 + fa3  (cytosol)

108. FACOAL150(ISO), EC 6.2.1.3
   ATP + CoA + H+ + fa3 -> PPi + AMP + fa3coa  (cytosol)

109. fatty-acid--CoA ligase (Iso-C15:0), EC 6.2.1.3
   ATP + CoA + H+ + fa3 -> PPi + AMP + Iso-C15:0 CoA  (cytosol)

110. KAS4, EC 2.3.1.41
   10 NADPH + 14 H+ + 5 Malonyl-CoA + 2-Methylbutyryl-CoA -> 4 H2O + 10 NADP + 6 CoA + 5 CO2 + fa4  (cytosol)

111. FACOAL150(anteiso), EC 6.2.1.3
   ATP + CoA + H+ + fa4 -> PPi + AMP + fa4coa  (cytosol)

112. fatty-acid--CoA ligase (anteiso-C15:0), EC 6.2.1.3
   ATP + CoA + H+ + fa4 -> PPi + AMP + Anteiso-C15:0 CoA  (cytosol)

113. KAS6, EC 2.3.1.41
   12 NADPH + 17 H+ + 6 Malonyl-CoA + Isobutyryl-CoA -> 5 H2O + 12 NADP + 7 CoA + 6 CO2 + fa6  (cytosol)

114. FACOAL160(ISO), EC 6.2.1.3
   ATP + CoA + H+ + fa6 -> PPi + AMP + fa6coa  (cytosol)

115. fatty-acid--CoA ligase (Iso-C16:0), EC 6.2.1.3
   ATP + CoA + H+ + fa6 -> PPi + AMP + Iso-C16:0 CoA  (cytosol)

116. b-ketoacyl synthetase (Anteiso-C17:1), EC 2.3.1.41
   11 NADPH + 16 H+ + 6 Malonyl-CoA + 2-Methylbutyryl-CoA <-> 5 H2O + 11 NADP + 7 CoA + 6 CO2 + Fatty acid (Anteiso-C17:1)  (cytosol)

117. fatty-acid--CoA ligase (anteiso-C17:1), EC 6.2.1.3
   ATP + CoA + Fatty acid (Anteiso-C17:1) -> PPi + AMP + Anteiso-C17:1 CoA  (cytosol)

118. b-ketoacyl synthetase (n-C18:0), EC 2.3.1.41
   16 NADPH + Acetyl-CoA + 23 H+ + 8 Malonyl-CoA -> 7 H2O + 16 NADP + 9 CoA + 8 CO2 + ocdca  (cytosol)

119. fatty-acid-CoA ligase (octadecanoate transport via vectoral Co-A coupling), EC 6.2.1.3
   ATP + CoA + H+ + ocdca -> PPi + AMP + strcoa  (cytosol)

120. b-ketoacyl synthetase (n-C18:1), EC 2.3.1.41
   15 NADPH + Acetyl-CoA + 22 H+ + 8 Malonyl-CoA -> 7 H2O + 15 NADP + 9 CoA + 8 CO2 + octadecenoate  (cytosol)

121. fatty-acid-CoA ligase (octadecenoate transport via vectoral Co-A coupling), EC 6.2.1.3
   ATP + CoA + H+ + octadecenoate -> PPi + AMP + Octadecenoyl-CoA  (cytosol)

122. b-ketoacyl synthetase (Iso-C16:1), EC 2.3.1.41
   11 NADPH + 16 H+ + 6 Malonyl-CoA + Isobutyryl-CoA <-> 5 H2O + 11 NADP + 7 CoA + 6 CO2 + Fatty acid (Iso-C16:1)  (cytosol)

123. fatty-acid--CoA ligase (Iso-C16:1), EC 6.2.1.3
   ATP + CoA + Fatty acid (Iso-C16:1) -> PPi + AMP + Iso-C16:1 CoA  (cytosol)

124. b-ketoacyl synthetase (n-C16:1), EC 2.3.1.41
   13 NADPH + Acetyl-CoA + 19 H+ + 7 Malonyl-CoA -> 6 H2O + 13 NADP + 8 CoA + 7 CO2 + hexadecenoate  (cytosol)

125. fatty-acid-CoA ligase (hexadecenoate transport via vectoral Co-A coupling), EC 6.2.1.3
   ATP + CoA + H+ + hexadecenoate -> PPi + AMP + Hexadecenoyl-CoA  (cytosol)

126. b-ketoacyl synthetase (Iso-C17:1), EC 2.3.1.41
   11 NADPH + 16 H+ + 6 Malonyl-CoA + Isovaleryl-CoA <-> 5 H2O + 11 NADP + 7 CoA + 6 CO2 + Fatty acid (Iso-C17:1)  (cytosol)

127. fatty-acid--CoA ligase (Iso-C17:1), EC 6.2.1.3
   ATP + CoA + Fatty acid (Iso-C17:1) -> PPi + AMP + Iso-C17:1 CoA  (cytosol)

128. D-glucose O-acetyltransferase, EC 2.3.1.79
   Acetyl-CoA + D-Glucose -> CoA + 6-Acetyl-D-glucose  (cytosol)

129. Ferredoxin:NADP+ oxidoreductase, EC 1.18.1.2
   NADP + H+ + Reducedferredoxin <-> NADPH + Oxidizedferredoxin  (cytosol)

130. Reduced ferredoxin:H+ oxidoreductase, EC 1.12.7.2
   2 Oxidizedferredoxin + H2 -> 2 H+ + 2 Reducedferredoxin  (cytosol)

131. 2-oxoglutarate synthase (rev), EC 1.2.7.3
   CO2 + H+ + Succinyl-CoA + Reducedferredoxin <-> CoA + 2-Oxoglutarate + Oxidizedferredoxin  (cytosol)

132. rxn11732, EC 1.1.1.95
   NADH + 2-Oxoglutarate + H+ -> NAD + 2-Hydroxyglutarate  (cytosol)

133. 2-oxobutanoate:ferredoxin 2-oxidoreductase (CoA-propionylating), EC 1.2.7.1, 1.2.7.2
   CoA + 2-Oxobutyrate + Oxidizedferredoxin <-> CO2 + H+ + Propionyl-CoA + Reducedferredoxin  (cytosol)

134. PDH2, EC 1.2.7.1
   CoA + Pyruvate + FMN + H+ -> CO2 + Acetyl-CoA + FMNH2  (cytosol)

135. TMDSf, EC 2.1.1.45
   5-10-Methylenetetrahydrofolate + dUMP + FMNH2 <-> FMN + Tetrahydrofolate + dTMP  (cytosol)

136. glycine-cleavage system (lipoamide) irreversible, mitochondrial, EC 2.1.2.10
   Tetrahydrofolate + S-aminomethyldihydrolipoamide <-> NH3 + 5-10-Methylenetetrahydrofolate + Dihydrolipoamide  (cytosol)

137. 5-Methyltetrahyfrofolate:(acceptor) oxidoreductase, EC 1.5.1.20, 1.7.99.5
   5-10-Methylenetetrahydrofolate + FADH2 <-> FAD + 5-Methyltetrahydrofolate  (cytosol)

138. 5,10-Methylenetetrahydrofolate:tRNA-UpsiC, EC 2.1.1.74
   5-10-Methylenetetrahydrofolate + FADH2 + tRNA UpsiC -> FAD + Tetrahydrofolate + tRNA TpsiC  (cytosol)

139. Dihydrolipoamide:NAD+ oxidoreductase, EC 1.8.1.4
   NAD + Dihydrolipoamide <-> NADH + H+ + Lipoamide  (cytosol)

140. glycine-cleavage complex (lipoamide), mitochondrial, EC 1.4.4.2
   Glycine + H+ + Lipoamide <-> CO2 + S-aminomethyldihydrolipoamide  (cytosol)

141. rxn90004, EC 2.7.1.40
   Pyruvate + dCTP <-> Phosphoenolpyruvate + dCDP  (cytosol)

142. CTP:pyruvate O2-phosphotransferase, EC 2.7.1.40
   Phosphoenolpyruvate + CDP -> Pyruvate + CTP  (cytosol)

143. rxn90005, EC 2.7.1.40
   Pyruvate + TTP <-> Phosphoenolpyruvate + dTDP  (cytosol)

144. UTP:pyruvate O2-phosphotransferase, EC 2.7.1.40
   UDP + Phosphoenolpyruvate -> Pyruvate + UTP  (cytosol)

145. ITP:pyruvate O2-phosphotransferase, EC 2.7.1.40
   Phosphoenolpyruvate + IDP -> Pyruvate + ITP  (cytosol)

146. CTP:N-acylneuraminate cytidylyltransferase, EC 2.7.7.43
   CTP + N-Acylneuraminate -> PPi + CMP-N-acylneuraminate  (cytosol)

147. ribonucleoside-triphosphate reductase (CTP) (flavodoxin)
   CTP + flavodoxin (reduced) <-> H2O + dCTP + flavodoxin (oxidized)  (cytosol)

148. flavodoxin reductase (NADPH), EC 1.18.1.2
   NADPH + H+ + flavodoxin (oxidized) <-> NADP + flavodoxin (reduced)  (cytosol)

149. ribonucleoside-triphosphate reductase (ATP) (flavodoxin)
   ATP + flavodoxin (reduced) <-> H2O + dATP + flavodoxin (oxidized)  (cytosol)

150. rxn90003, EC 2.7.2.3
   H+ + dATP + 3-Phosphoglycerate <-> dADP + 1,3-Bisphospho-D-glycerate  (cytosol)

151. rxn90002, EC 2.7.2.3
   H+ + 3-Phosphoglycerate + dGTP <-> 1,3-Bisphospho-D-glycerate + dGDP  (cytosol)

152. mevalonate kinase (ctp), EC 2.7.1.36
   CTP + Mevalonic acid -> CDP + 5-phosphomevalonate  (cytosol)

153. phosphopantothenate-cysteine ligase, EC 6.3.2.5
   CTP + L-Cysteine + 4-phosphopantothenate -> Phosphate + H+ + CDP + (R)-4'-Phosphopantothenoyl-L-cysteine  (cytosol)

154. (S)-2-Aceto-2-hydroxybutanoate pyruvate-lyase (carboxylating), EC 2.2.1.6
   2-Oxobutyrate + 2-Hydroxyethyl-ThPP -> TPP + 2-Aceto-2-hydroxybutanoate  (cytosol)

155. 3'-Ribonucleotide phosphohydrolase, EC 3.1.3.6
   H2O + 3'-Ribonucleotide -> Phosphate + H+ + Ribonucleoside  (cytosol)

156. Nucleoside-2',3'-cyclic-phosphate 3'-nucleotidohydrolase, EC 3.1.4.16
   H2O + 2',3'-Cyclic nucleotide -> Nucleoside 3'-phosphate  (cytosol)

157. beta-D-Galactosyl-1,4-beta-D-glucosylceramide, EC 3.2.1.52
   H2O + GA2 -> N-Acetyl-D-chondrosamine + LacCer  (cytosol)

158. N-Acetylmuramoyl-Ala amidohydrolase, EC 3.5.1.28
   H2O + N-Acetylmuramoyl-Ala <-> L-Alanine + N-Acetyl-D-muramoate  (cytosol)

159. N-Acetylmuramoyl-Ala amidohydrolase, EC 3.5.1.28
   H2O + N-Acetylmuramoyl-Ala <-> L-Alanine + N-Acetylmuramate  (cytosol)